EIF5A hypusination in Lophium mytilinum

Class: Protein modification. Proteins placed by automatic annotation (unreviewed entries).

Member: deoxyhypusine monooxygenase (EC 1.14.99.29). Genes: LIA1 (BU16DRAFT_529410, A0A6A6QJ24)
  [eIF5A protein]-deoxyhypusine + AH2 + O2 = [eIF5A protein]-hypusine + A + H2O [RHEA:14101]
